Gut microbiome atlas model msp_0297: Biosynthesis of vancomycin group antibiotics
Organism: Anaerotruncus sp. AT3 (metagenomic species pangenome msp_0297)
3 reactions.
The model file names no subsystems; reactions are grouped by the subsystem or pathway that their identifiers have in BiGG, VMH, KEGG or MetaCyc, so a group may be only a fragment of its pathway.

- FMN + (S)-4-Hydroxymandelate => FMNH2 + 4-Hydroxybenzoylformate in the cytosol. rxn04482, no gene assigned.
- L-Tyrosine + 4-Hydroxybenzoylformate <=> p-hydroxyphenylpyruvate + L-4-Hydroxyphenylglycine in the cytosol. rxn04475 (EC 2.6.1.103), no gene assigned.
- Pyridoxamine phosphate + 3,5-Dihydroxyphenylglyoxylate <=> Pyridoxal phosphate + 3,5-Dihydroxy-phenylglycine in the cytosol. rxn04483, no gene assigned.